AGORA2 Anaerosalibacter massiliensis ND1: Exchange/demand reaction
Organism: Anaerosalibacter massiliensis ND1
130 reactions and 112 genes.

1. Demand for ATP, Cytosolic
   ATP + H2O → ADP + H+ + phosphate  (cytosol)

2. DNA replication
   → DNA replication  (cytosol)
   Genes: BN1059_RS03805 and (BN1059_RS14095 or BN1059_RS14840 or BN1059_RS03460) and BN1059_RS03055 and unknown gene and BN1059_RS10740 and BN1059_RS07535 and BN1059_RS10065 and unknown genes and BN1059_RS07770 and (BN1059_RS03215 or BN1059_RS16110) and unknown gene and (BN1059_RS12170 or BN1059_RS07765) and unknown gene and BN1059_RS10745 and BN1059_RS07755 and (BN1059_RS10985 or BN1059_RS10100) and BN1059_RS00820 and BN1059_RS03210 and BN1059_RS03170 and (BN1059_RS13595 or BN1059_RS10310) and BN1059_RS03190 and BN1059_RS11130

3. Protein biosynthesis
   → Protein biosynthesis  (cytosol)
   Genes: (BN1059_RS04645 or BN1059_RS08640) and BN1059_RS04610 and BN1059_RS08195 and BN1059_RS04680 and BN1059_RS11625 and BN1059_RS11535 and BN1059_RS03490 and BN1059_RS07780 and BN1059_RS09690 and BN1059_RS04695 and BN1059_RS11120 and BN1059_RS11565 and BN1059_RS07785 and (BN1059_RS11635 or BN1059_RS03670) and BN1059_RS11560 and BN1059_RS04635 and BN1059_RS09685 and BN1059_RS04620 and BN1059_RS11530 and BN1059_RS15130 and BN1059_RS15060 and BN1059_RS04700 and BN1059_RS15080 and BN1059_RS04605 and BN1059_RS14795 and unknown gene and BN1059_RS04670 and BN1059_RS03220 and BN1059_RS04640 and BN1059_RS03590 and BN1059_RS04570 and BN1059_RS04615 and BN1059_RS03465 and BN1059_RS10005 and BN1059_RS09785 and BN1059_RS01960 and BN1059_RS04650 and BN1059_RS04655 and BN1059_RS04525 and BN1059_RS04685 and BN1059_RS15055 and BN1059_RS07750 and BN1059_RS04550 and BN1059_RS04665 and BN1059_RS04600 and BN1059_RS15085 and BN1059_RS11295 and BN1059_RS14765 and BN1059_RS00795 and BN1059_RS00800 and BN1059_RS10025 and BN1059_RS04675 and BN1059_RS10270 and BN1059_RS11585 and BN1059_RS11010 and BN1059_RS02995 and BN1059_RS07790 and BN1059_RS04660 and BN1059_RS11555 and BN1059_RS07425 and unknown gene and BN1059_RS11820 and BN1059_RS08185 and BN1059_RS15110 and BN1059_RS07570 and BN1059_RS07675 and BN1059_RS10355 and BN1059_RS04690 and BN1059_RS04520 and BN1059_RS15105 and BN1059_RS04630 and BN1059_RS03455 and BN1059_RS04625 and BN1059_RS04575 and BN1059_RS04565 and BN1059_RS08310 and (BN1059_RS04560 or BN1059_RS12625)

4. RNA transcription
   → RNA transcription  (cytosol)
   Genes: BN1059_RS11550 and unknown gene and BN1059_RS04555 and unknown genes and BN1059_RS03225 and BN1059_RS00470 and BN1059_RS10995 and BN1059_RS10320 and (BN1059_RS00825 or BN1059_RS08115) and BN1059_RS11545 and BN1059_RS10020

Boundary reactions, cytosol, leaves the system: 4-Hydroxy-benzyl alcohol; 5-deoxyribose; Hydroquinone; L-homocysteine.

Boundary reactions, extracellular space, both ways: 1,2-Diacyl-sn-glycerol (dioctadecanoyl, n-C18:0); meso-2,6-Diaminoheptanedioate; 2-Demethylmenaquinone 8; Tyr-194 of apo-glycogenin protein (primer for glycogen synthesis); Acetoacetate; Acetaldehyde; N-acetyl-D-glucosamine; Adenine; Adenosylcobalamin; D-alanine; L-alanine; L-alanyl-L-aspartate; L-alanyl-L-glutamine; L-alanyl-L-glutamate; L-alanylglycine; L-alanyl-L-histidine; L-alanyl-L-leucine; L-alanyl-L-threonine; L-arabinose; Arbutin; L-arginine; Arsenobetaine; L-asparagine; (R)-3-hydroxybutyrate; Biotin; Butyrate; calcium(2+); Cob(I)alamin; Cob(II)alamin; Cadmium; cellobiose; L-cysteinylglycine; Chloride; Carbon dioxide; Co2+; chromate; Cu2+; 2-deoxy-D-ribose; Ethanolamine; Ethanol; Fe2+; Fe3+; Ferrichrome; Folate; Formate; D-Fructose; galactitol; D-Glucosamine; D-glucose; L-glutamate; Glycine; Glycyl-L-asparagine; Glycyl-L-aspartate; glycine betaine; Glycerol; Gly-Cys; Glycyl-L-glutamine; Glycyl-L-glutamate; glycogen, structure 2 (glycogenin-1,6-{7[1,4-Glc], 4[1,4-Glc]}); glycogen, structure 4 (glycogenin-1,6-{2[1,4-Glc], [1,4-Glc]}); glycogen, structure 5 (glycogenin-2[1,4-Glc]); Glycylleucine; Glycyl-L-methionine; Glycylphenylalanine; Glycylproline; Glycyl-L-tyrosine; proton; Water; Hg2+; L-histidine; Hypoxanthine; L-isoleucine; potassium; Lactose; L-leucine; Maltose; Maltohexaose; maltotriose; D-Mannose; D-Methionine; L-methionine; L-methionyl-L-alanine; L-methionine-R-sulfoxide; L-Methionine Sulfoxide; magnesium; Mn2+; D-Mannitol; Sodium; Nicotinate; Ammonium; Nitrate; O2; Ornithine; Lead; L-phenylalanine; Protoheme; hydrogenphosphate; (R)-Pantothenate; L-proline; Putrescine; D-ribose; Riboflavin; Salicin; D-glucitol; L-serine; Siroheme; sulfate; Spermidine; Succinate; Sucrose; Thiamin; Thymidine; Trehalose; L-tryptophan; L-tyrosine; uracil; L-valine; Xanthine; aldehydo-D-xylose; Zinc.

Boundary reactions, cytosol, both ways: Produced biomass; Peptidoglycan polymer (n-1 subunits).